L-proline biosynthesis in Niabella soli DSM 19437

Class: Amino-acid biosynthesis. Proteins placed by automatic annotation (unreviewed entries).

Sub-pathway: L-proline from L-glutamate 5-semialdehyde
Step 1 of 1: pyrroline-5-carboxylate reductase (EC 1.5.1.2). Genes: proC (NIASO_00115, W0EY53)
  L-proline + NADP(+) = (S)-1-pyrroline-5-carboxylate + NADPH + 2 H(+) [RHEA:14109]
  L-proline + NAD(+) = (S)-1-pyrroline-5-carboxylate + NADH + 2 H(+) [RHEA:14105]

Not placed at a step:
Other members. Genes: NIASO_05470 (W0EVF3)
